A KEGG organism pathway
Organism: Erythrobacter litoralis DSM 8509 (Prokaryotes > Bacteria > Alphaproteobacteria > Erythrobacter)
Derived from the reference map by orthology, which does not show that the pathway is active here.

[Reactions]
* 3-Oxo-OPC8-CoA => OPC6-CoA. OPC6-CoA + Acetyl-CoA <=> CoA + 3-Oxo-OPC8-CoA (R07891, EC 2.3.1.16). Catalysed by acetyl-CoA acyltransferase: Ga0102493_11259, Ga0102493_11774.
* 3-Oxo-OPC6-CoA => OPC4-CoA. OPC4-CoA + Acetyl-CoA <=> CoA + 3-Oxo-OPC6-CoA (R07895, EC 2.3.1.16). Catalysed by acetyl-CoA acyltransferase: Ga0102493_11259, Ga0102493_11774.
* 3-Oxo-OPC4-CoA => (+)-7-Isojasmonic acid CoA. (+)-7-Isojasmonic acid CoA + Acetyl-CoA <=> CoA + 3-Oxo-OPC4-CoA (R07899, EC 2.3.1.16). Catalysed by acetyl-CoA acyltransferase: Ga0102493_11259, Ga0102493_11774.

The pathway described above: alpha-Linolenic acid metabolism - Erythrobacter litoralis DSM 8509
KEGG pathway elq00592
Class: Metabolism > Lipid metabolism
